One subsystem of EMBL GEMs Spiroplasma syrphidicola EA 1, a genome-scale metabolic model of Spiroplasma syrphidicola EA 1: 7 reactions and 6 genes.
The model file names no subsystems; reactions are grouped by the subsystem or pathway that their identifiers have in BiGG, VMH, KEGG or MetaCyc, so a group may be only a fragment of its pathway.

reaction | equation | compartment | EC | gene rule | PMID
Glucose 6 phosphate isomerase | D-Glucose 6-phosphate <=> Beta D glucose 6 phosphate | cytosol | 5.3.1.9 | WP_016340454.1 | -
Ribose-5-phosphate isomerase | Alpha-D-Ribose 5-phosphate <=> D-Ribulose 5-phosphate | cytosol | 5.3.1.6 | WP_016340394.1 | -
Ribulose 5-phosphate 3-epimerase | D-Ribulose 5-phosphate <=> D-Xylulose 5-phosphate | cytosol | 5.1.3.1 | WP_016341040.1 | -
Transketolase | Alpha-D-Ribose 5-phosphate + D-Xylulose 5-phosphate <=> Glyceraldehyde 3-phosphate + Sedoheptulose 7-phosphate | cytosol | 2.2.1.1 | WP_016340803.1 | -
Transketolase | D-Erythrose 4-phosphate + D-Xylulose 5-phosphate <=> D-Fructose 6-phosphate + Glyceraldehyde 3-phosphate | cytosol | 2.2.1.1 | WP_016340803.1 | -
Phosphofructokinase (s7p) | ATP + Sedoheptulose 7-phosphate => ADP + H+ + Sedoheptulose 1,7-bisphosphate | cytosol | 2.7.1.11 | WP_016340892.1 | -
Sedoheptulose 1,7-bisphosphate D-glyceraldehyde-3-phosphate-lyase | Sedoheptulose 1,7-bisphosphate <=> Dihydroxyacetone phosphate + D-Erythrose 4-phosphate | cytosol | 4.1.2.13 | WP_016341075.1 | -

Subsystem: Pentose phosphate pathway